EMBL GEMs Syntrophaceticus schinkii Sp3: Tyrosine, Tryptophan, and Phenylalanine Metabolism
Organism: Syntrophaceticus schinkii Sp3
23 reactions and 18 genes.
The model file names no subsystems; reactions are grouped by the subsystem or pathway that their identifiers have in BiGG, VMH, KEGG or MetaCyc, so a group may be only a fragment of its pathway.

1. Anthranilate phosphoribosyltransferase, EC 2.4.2.18
   Anthranilate + 5-Phospho-alpha-D-ribose 1-diphosphate -> Diphosphate + N-(5-Phospho-D-ribosyl)anthranilate  (cytosol)
   Genes: WP_084710944.1

2. Phosphoribosylanthranilate isomerase (irreversible), EC 5.3.1.24
   N-(5-Phospho-D-ribosyl)anthranilate -> 1-(2-Carboxyphenylamino)-1-deoxy-D-ribulose 5-phosphate  (cytosol)
   Genes: WP_044666076.1

3. Indole-3-glycerol-phosphate synthase, EC 4.1.1.48
   1-(2-Carboxyphenylamino)-1-deoxy-D-ribulose 5-phosphate + H+ -> C'-(3-Indolyl)-glycerol 3-phosphate + CO2 + H2O  (cytosol)

4. Tryptophan synthase (indoleglycerol phosphate), EC 4.2.1.20
   C'-(3-Indolyl)-glycerol 3-phosphate + L-Serine -> Glyceraldehyde 3-phosphate + H2O + L-Tryptophan  (cytosol)
   Genes: WP_044666197.1 and WP_052835289.1

5. Tryptophan synthase (indoleglycerol phosphate), EC 4.2.1.20
   C'-(3-Indolyl)-glycerol 3-phosphate -> Glyceraldehyde 3-phosphate + Indole  (cytosol)
   Genes: WP_052835289.1

6. Tryptophan synthase (indole), EC 4.2.1.20
   Indole + L-Serine -> H2O + L-Tryptophan  (cytosol)
   Genes: WP_044666197.1

7. 3-deoxy-D-arabino-heptulosonate 7-phosphate synthetase, EC 2.5.1.54
   D-Erythrose 4-phosphate + H2O + Phosphoenolpyruvate -> 2-Dehydro-3-deoxy-D-arabino-heptonate 7-phosphate + Phosphate  (cytosol)
   Genes: WP_044663840.1 or WP_044666019.1

8. 3-dehydroquinate synthase, EC 4.2.3.4
   2-Dehydro-3-deoxy-D-arabino-heptonate 7-phosphate -> 3-Dehydroquinate + Phosphate  (cytosol)
   Genes: WP_084711184.1

9. 3-dehydroquinate dehydratase, irreversible, EC 4.2.1.10
   3-Dehydroquinate -> 3-Dehydroshikimate + H2O  (cytosol)
   Genes: WP_044665747.1

10. Shikimate dehydrogenase, EC 1.1.1.282
   3-Dehydroshikimate + H+ + NADPH <-> NADP+ + Shikimate  (cytosol)
   Genes: WP_044665854.1

11. Shikimate kinase, EC 2.7.1.71
   ATP + Shikimate -> ADP + H+ + Shikimate 5-phosphate  (cytosol)

12. 3-phosphoshikimate 1-carboxyvinyltransferase, EC 2.5.1.19
   Phosphoenolpyruvate + Shikimate 5-phosphate <-> 5-O-(1-Carboxyvinyl)-3-phosphoshikimate + Phosphate  (cytosol)

13. Chorismate synthase, EC 4.2.3.5
   5-O-(1-Carboxyvinyl)-3-phosphoshikimate -> Chorismate + Phosphate  (cytosol)
   Genes: WP_044665853.1

14. Chorismate mutase, EC 5.4.99.5
   Chorismate -> Prephenate  (cytosol)
   Genes: WP_044666005.1 or WP_044666019.1 or WP_084710818.1

15. Prephenate dehydrogenase, EC 1.3.1.12
   NAD+ + Prephenate -> 3-(4-Hydroxyphenyl)pyruvate + CO2 + NADH  (cytosol)
   Genes: WP_044666003.1 or WP_084711208.1

16. Indolepyruvate ferredoxin oxidoreductase (hydroxyphenylpyvurate)
   3-(4-Hydroxyphenyl)pyruvate + CoA + Ferredoxin (oxidized form 4:2) <-> CO2 + H+ + 4 Hydroxyphenylacetyl CoA C29H42N7O18P3S + Ferredoxin (reduced form 4:2)  (cytosol)
   Genes: WP_044665265.1 and WP_044665275.1

17. Indolepyruvate ferredoxin oxidoreductase (phenylpyvurate)
   CoA + Phenylpyruvate + Ferredoxin (oxidized form 4:2) <-> CO2 + H+ + Phenylacetyl-CoA + Ferredoxin (reduced form 4:2)  (cytosol)
   Genes: WP_044665265.1 and WP_044665275.1

18. Indolepyruvate ferredoxin oxidoreductase
   CoA + Indolepyruvate + Ferredoxin (oxidized form 4:2) <-> CO2 + H+ + Ferredoxin (reduced form 4:2) + S-2-(indol-3-yl)acetyl-CoA  (cytosol)
   Genes: WP_044665265.1 and WP_044665275.1

19. Tyrosine transaminase, EC 2.6.1.1, 2.6.1.5, 2.6.1.57
   2-Oxoglutarate + L-Tyrosine <-> 3-(4-Hydroxyphenyl)pyruvate + L-Glutamate  (cytosol)
   Genes: WP_044665681.1 or WP_084711148.1

20. Phenylalanine transaminase, EC 2.6.1.9
   2-Oxoglutarate + L-Phenylalanine <-> L-Glutamate + Phenylpyruvate  (cytosol)
   Genes: WP_044665681.1 or WP_084711148.1

21. Prephenate dehydratase, EC 4.2.1.91
   H+ + Prephenate -> CO2 + H2O + Phenylpyruvate  (cytosol)
   Genes: WP_084710818.1

22. Quinate dehydrogenase, EC 1.1.1.282
   NAD+ + Quinate <-> 3-Dehydroquinate + 2 H+ + NADH  (cytosol)
   Genes: WP_044665854.1

23. Indole 3 pyruvate decarboxylase, EC 4.1.1.74
   H+ + Indolepyruvate <-> CO2 + Indole 3 acetaldehyde  (cytosol)

Genes: WP_084710944.1, WP_044666005.1, WP_044666019.1, WP_084710818.1, WP_044665853.1, WP_044663840.1, WP_084711184.1, WP_044665747.1, WP_044665265.1, WP_044665275.1, WP_044665681.1, WP_084711148.1, WP_044666003.1, WP_084711208.1, WP_044666076.1, WP_044665854.1, WP_044666197.1, WP_052835289.1